Tricarboxylic acid cycle in Hydrogenophilus thermoluteolus

Class: Carbohydrate metabolism. Proteins placed by automatic annotation (unreviewed entries).

Sub-pathway: isocitrate from oxaloacetate
Step 1 of 2: citrate synthase (unknown stereospecificity) (EC 2.3.3.16); citrate (Si)-synthase (EC 2.3.3.1). Genes: HPTL_0583 (A0A2Z6DWM1)
  oxaloacetate + acetyl-CoA + H2O = citrate + CoA + H(+) [RHEA:16845]
Step 2 of 2: aconitate hydratase (EC 4.2.1.3). Genes: acnA (HPTL_0495, A0A2Z6DWE1)
  citrate = D-threo-isocitrate [RHEA:10336]
Step 2 of 2: aconitate hydratase (EC 4.2.1.3); 2-methylisocitrate dehydratase (EC 4.2.1.99). Genes: HPTL_1714 (A0A2Z6E0G1)
  citrate = D-threo-isocitrate [RHEA:10336]
  (2S,3R)-3-hydroxybutane-1,2,3-tricarboxylate = 2-methyl-cis-aconitate + H2O [RHEA:17941]

Sub-pathway: succinate from succinyl-CoA (ligase route)
Step 1 of 1: succinate--CoA ligase (ADP-forming) (EC 6.2.1.5); succinate--CoA ligase (GDP-forming) (EC 6.2.1.4). Genes: sucD (HPTL_0686, A0A2Z6DWV8), sucC (HPTL_0685, A0A2Z6DWX8)
  succinate + ATP + CoA = succinyl-CoA + ADP + phosphate [RHEA:17661]
  GTP + succinate + CoA = succinyl-CoA + GDP + phosphate [RHEA:22120]

Sub-pathway: fumarate from succinate (eukaryal route)
Step 1 of 1: succinate dehydrogenase (EC 1.3.5.1). Genes: sdhA (HPTL_0580, A0A2Z6DWZ1)
  a quinone + succinate = fumarate + a quinol [RHEA:40523]

Not placed at a step:
Other members. Genes: sdhD (HPTL_0579, A0A2Z6DWN4)
